L-proline degradation into L-glutamate in Cephalopterus ornatus

Class: Amino-acid degradation. Proteins placed by automatic annotation (unreviewed entries).

Sub-pathway: L-glutamate from L-proline
Step 2 of 2: L-glutamate gamma-semialdehyde dehydrogenase (EC 1.2.1.88). Genes: Aldh4a1 (CEPORN_R09391, A0A7K5TTW2)
  L-glutamate 5-semialdehyde + NAD(+) + H2O = L-glutamate + NADH + 2 H(+) [RHEA:30235]
